TRNA-queuosine biosynthesis in Papillibacter cinnamivorans DSM 12816

Class: tRNA modification. Proteins placed by automatic annotation (unreviewed entries).

Member: tRNA-guanosine(34) preQ1 transglycosylase (EC 2.4.2.29). Genes: tgt (SAMN02745168_0011, A0A1W2CHM3)
  7-aminomethyl-7-carbaguanine + guanosine(34) in tRNA = 7-aminomethyl-7-carbaguanosine(34) in tRNA + guanine [RHEA:24104]
Member: S-adenosylmethionine:tRNA ribosyltransferase-isomerase (EC 2.4.99.17). Genes: queA (SAMN02745168_0012, A0A1W2CGZ6)
  7-aminomethyl-7-carbaguanosine(34) in tRNA + S-adenosyl-L-methionine = epoxyqueuosine(34) in tRNA + adenine + L-methionine + 2 H(+) [RHEA:32155]
